Organism: Komagataeibacter saccharivorans. Proteins placed by automatic annotation (unreviewed entries).

Sub-pathway: 2-amino-4-hydroxy-6-hydroxymethyl-7,8-dihydropteridine diphosphate from 7,8-dihydroneopterin triphosphate
Step 3 of 4: dihydroneopterin aldolase (EC 4.1.2.25). Genes: folB (CD178_01784, A0A347WCF2)
  7,8-dihydroneopterin = 6-hydroxymethyl-7,8-dihydropterin + glycolaldehyde [RHEA:10540]

Sub-pathway: 7,8-dihydrofolate from 2-amino-4-hydroxy-6-hydroxymethyl-7,8-dihydropteridine diphosphate and 4-aminobenzoate
Step 1 of 2: dihydropteroate synthase (EC 2.5.1.15). Genes: folP (CD178_01454, A0A347WBI8)
  (7,8-dihydropterin-6-yl)methyl diphosphate + 4-aminobenzoate = 7,8-dihydropteroate + diphosphate [RHEA:19949]
Step 2 of 2: tetrahydrofolate synthase (EC 6.3.2.17). Genes: folC (CD178_01080, A0A347WAI2)
  (6S)-5,6,7,8-tetrahydrofolyl-(gamma-L-Glu)(n) + L-glutamate + ATP = (6S)-5,6,7,8-tetrahydrofolyl-(gamma-L-Glu)(n+1) + ADP + phosphate + H(+) [RHEA:10580]

Not placed at a step:
Other members. Genes: folK (CD178_00505, A0A347W8Y0)

Pathway: tetrahydrofolate biosynthesis (cofactor biosynthesis) in Komagataeibacter saccharivorans.
